Organism: Kocuria subflava. Proteins placed by automatic annotation (unreviewed entries).

Member: glycine hydroxymethyltransferase (EC 2.1.2.1). Genes: glyA (GTW58_03695, A0A846TQ63)
  (6R)-5,10-methylene-5,6,7,8-tetrahydrofolate + glycine + H2O = (6S)-5,6,7,8-tetrahydrofolate + L-serine [RHEA:15481]
Member: methenyltetrahydrofolate cyclohydrolase (EC 3.5.4.9); methylenetetrahydrofolate dehydrogenase (NADP(+)) (EC 1.5.1.5). Genes: folD (GTW58_03700, A0A846U2W8)
  (6R)-5,10-methenyltetrahydrofolate + H2O = (6R)-10-formyltetrahydrofolate + H(+) [RHEA:23700]
  (6R)-5,10-methylene-5,6,7,8-tetrahydrofolate + NADP(+) = (6R)-5,10-methenyltetrahydrofolate + NADPH [RHEA:22812]

Pathway: tetrahydrofolate interconversion (one-carbon metabolism) in Kocuria subflava.
